2-deoxy-D-ribose 1-phosphate degradation in Siphonobacter aquaeclarae

Class: Carbohydrate degradation. Proteins placed by automatic annotation (unreviewed entries).

Sub-pathway: D-glyceraldehyde 3-phosphate and acetaldehyde from 2-deoxy-alpha-D-ribose 1-phosphate
Step 2 of 2: deoxyribose-phosphate aldolase (EC 4.1.2.4). Genes: deoC (SAMN04488090_3264, A0A1G9SR17)
  2-deoxy-D-ribose 5-phosphate = D-glyceraldehyde 3-phosphate + acetaldehyde [RHEA:12821]
